Pathway: Biosynthesis of siderophore group nonribosomal peptides - Rothia aeria
KEGG pathway raj01053
Organism: Rothia aeria (Prokaryotes > Bacteria > Actinomycetota > Rothia)
Projected from a reference pathway through KEGG orthologs, so not all of it need apply to this organism.
Class: Metabolism > Metabolism of terpenoids and polyketides

## Reactions
Chorismate <=> Isochorismate (R01717, EC 5.4.4.2). Catalysed by isochorismate synthase: RA11412_0134.
(2S,3S)-2,3-Dihydro-2,3-dihydroxybenzoate => 2,3-Dihydroxybenzoate. (2S,3S)-2,3-Dihydro-2,3-dihydroxybenzoate + NAD+ <=> 2,3-Dihydroxybenzoate + NADH + H+ (R01505, EC 1.3.1.28). Catalysed by 2,3-dihydro-2,3-dihydroxybenzoate dehydrogenase: RA11412_0135.
2,3-Dihydroxybenzoate => Enterochelin. 6 ATP + 3 2,3-Dihydroxybenzoate + 3 L-Serine <=> Enterochelin + 6 AMP + 6 Diphosphate (R07644, EC 6.3.2.14). Catalysed by 2,3-dihydroxybenzoate---[aryl-carrier protein] ligase: RA11412_2141.
